Organism: Mycolicibacterium frederiksbergense. Proteins placed by automatic annotation (unreviewed entries).

Sub-pathway: D-xylulose 5-phosphate from L-arabinose (bacterial route)
Step 1 of 3: L-arabinose isomerase (EC 5.3.1.4). Genes: araA (EXE63_06440, A0A6H0RZN0)
  beta-L-arabinopyranose = L-ribulose [RHEA:14821]
Step 2 of 3: ribulokinase (EC 2.7.1.16). Genes: araB (EXE63_06450, A0A6H0S047)
  L-ribulose + ATP = L-ribulose 5-phosphate + ADP + H(+) [RHEA:22072]

Pathway: L-arabinose degradation via L-ribulose (carbohydrate degradation) in Mycolicibacterium frederiksbergense.
